Heme biosynthesis in Ciceribacter thiooxidans F43B

Genome GCF_014126615.1 (Alphaproteobacteria); 11 of 14 orthologous groups present.

- GlnS, Glutamyl-tRNA synthetase (COG0008; EC 6.1.1.17): H4I97_RS00885 (WP_182306104.1, 294 aa), H4I97_RS02415 (WP_182306363.1, 485 aa)
  tRNA(Glu) + L-glutamate + ATP = L-glutamyl-tRNA(Glu) + AMP + diphosphate
- HemL, Glutamate-1-semialdehyde aminotransferase (COG0001; EC 5.4.3.8): H4I97_RS21935 (WP_182307833.1, 452 aa)
  (S)-4-amino-5-oxopentanoate = 5-aminolevulinate
- HemB, Delta-aminolevulinic acid dehydratase (porphobilinogen synthase) (COG0113; EC 4.2.1.24): H4I97_RS10290 (WP_182304534.1, 337 aa)
  2 5-aminolevulinate = porphobilinogen + 2 H2O + H(+)
- HemC, Porphobilinogen deaminase (COG0181; EC 2.5.1.61): H4I97_RS00315 (WP_182306007.1, 309 aa)
  4 porphobilinogen + H2O = hydroxymethylbilane + 4 NH4(+)
- HemD, Uroporphyrinogen-III synthase (COG1587; EC 4.2.1.75): H4I97_RS00310 (WP_182306006.1, 244 aa)
  hydroxymethylbilane = uroporphyrinogen III + H2O
- HemE, Uroporphyrinogen-III decarboxylase (COG0407; EC 4.1.1.37): H4I97_RS17405 (WP_182305846.1, 344 aa)
  uroporphyrinogen III + 4 H(+) = coproporphyrinogen III + 4 CO2
- HemF, Coproporphyrinogen III oxidase, oxygen-dependent (COG0408; EC 1.3.3.3): H4I97_RS04480 (WP_182306731.1, 304 aa)
  coproporphyrinogen III + O2 + 2 H(+) = protoporphyrinogen IX + 2 CO2 + 2 H2O
- HemN, Coproporphyrinogen III oxidase, SAM-dependent (COG0635; EC 1.3.98.3): H4I97_RS06705 (WP_182307131.1, 449 aa), H4I97_RS13705 (WP_182305220.1, 450 aa), H4I97_RS15640 (WP_182305553.1, 393 aa)
  coproporphyrinogen III + 2 S-adenosyl-L-methionine = protoporphyrinogen IX + 2 5'-deoxyadenosine + 2 L-methionine + 2 CO2
- HemJ, Protoporphyrinogen oxidase HemJ (COG1981; EC 1.3.99.-): H4I97_RS17410 (WP_182305847.1, 178 aa)
- HemH, Protoheme ferro-lyase (ferrochelatase) (COG0276; EC 4.99.1.1): H4I97_RS02890 (WP_182306452.1, 344 aa)
- CysG2, Siroheme synthase (precorrin-2 oxidase/ferrochelatase domain) (COG1648; EC 1.3.1.76): H4I97_RS07910 (WP_182307349.1, 479 aa), H4I97_RS19255 (WP_182308464.1, 377 aa)
  precorrin-2 + NAD(+) = sirohydrochlorin + NADH + 2 H(+)
Not found in this genome: HemA (COG0373), FldA (COG0716), HemY (COG1232)
